# beta-Alanine metabolism - Clostridium gasigenes
KEGG pathway cgas00410
Organism: Clostridium gasigenes (Prokaryotes > Bacteria > Clostridia > Clostridium)
Derived from the reference map by orthology, which does not show that the pathway is active here.
Class: Metabolism > Metabolism of other amino acids

## Reactions
  Propanoyl-CoA <=> Propenoyl-CoA. Electron-transferring flavoprotein + Propanoyl-CoA <=> Reduced electron-transferring flavoprotein + Propenoyl-CoA (R04432, EC 1.3.8.1). Catalysed by butyryl-CoA dehydrogenase: J1C67_04160.
  beta-Alanine => Pantothenate. ATP + (R)-Pantoate + beta-Alanine <=> AMP + Diphosphate + Pantothenate (R02473, EC 6.3.2.1). Catalysed by pantoate--beta-alanine ligase: J1C67_06010.
  L-Aspartate => beta-Alanine. L-Aspartate <=> beta-Alanine + CO2 (R00489, EC 4.1.1.11). Catalysed by aspartate 1-decarboxylase: J1C67_06005.
  5,6-Dihydrouracil <=> 3-Ureidopropionate. 5,6-Dihydrouracil + H2O <=> 3-Ureidopropionate (R02269, EC 3.5.2.2). Catalysed by dihydropyrimidinase: hydA (J1C67_16185).
  3-Ureidopropionate <=> beta-Alanine. 3-Ureidopropionate + H2O <=> beta-Alanine + CO2 + Ammonia (R00905, EC 3.5.1.6). Catalysed by beta-ureidopropionase / N-carbamoyl-L-amino-acid hydrolase: J1C67_10815.
  3-Aminopropanal => beta-Alanine. 3-Aminopropanal + NAD+ + H2O <=> beta-Alanine + NADH + H+ (R00904, EC 1.2.1.3). Catalysed by aldehyde dehydrogenase (NAD+): J1C67_04200, J1C67_16445.
  4-Aminobutyraldehyde => 4-Aminobutanoate. 4-Aminobutyraldehyde + NAD+ + H2O <=> 4-Aminobutanoate + NADH + H+ (R02549, EC 1.2.1.3). Catalysed by aldehyde dehydrogenase (NAD+): J1C67_04200, J1C67_16445.
